Organism: Mucilaginibacter psychrotolerans. Proteins placed by automatic annotation (unreviewed entries).

Member: ethanolamine ammonia-lyase (EC 4.3.1.7). Genes: eutC (E2R66_27175, A0A4Y8RYI4), eutB (E2R66_27170, A0A4Y8RZT4)
  ethanolamine = acetaldehyde + NH4(+) [RHEA:15313]

Pathway: ethanolamine degradation (amine and polyamine degradation) in Mucilaginibacter psychrotolerans.
